Organism: Pedobacter jejuensis. Proteins placed by automatic annotation (unreviewed entries).

Sub-pathway: L-valine from pyruvate
Step 1 of 4: acetolactate synthase (EC 2.2.1.6). Genes: ilvN (D7004_15895, A0A3N0BQF3), ilvB (D7004_15890, A0A3N0BRA5)
  2 pyruvate + H(+) = (2S)-2-acetolactate + CO2 [RHEA:25249]
Step 2 of 4: ketol-acid reductoisomerase (NADP(+)) (EC 1.1.1.86); ketol-acid reductoisomerase [NAD(P)(+)] (EC 1.1.1.383). Genes: ilvC (D7004_15905, A0A3N0BQ69)
  (2R)-2,3-dihydroxy-3-methylbutanoate + NADP(+) = (2S)-2-acetolactate + NADPH + H(+) [RHEA:22068]
  (2R,3R)-2,3-dihydroxy-3-methylpentanoate + NADP(+) = (S)-2-ethyl-2-hydroxy-3-oxobutanoate + NADPH + H(+) [RHEA:13493]
Step 3 of 4: dihydroxy-acid dehydratase (EC 4.2.1.9). Genes: ilvD (D7004_15880, A0A3N0BQC2)
  (2R)-2,3-dihydroxy-3-methylbutanoate = 3-methyl-2-oxobutanoate + H2O [RHEA:24809]
  (2R,3R)-2,3-dihydroxy-3-methylpentanoate = (S)-3-methyl-2-oxopentanoate + H2O [RHEA:27694]
Step 4 of 4: branched-chain-amino-acid transaminase (EC 2.6.1.42). Genes: D7004_19710 (A0A3N0BLL7)
  L-leucine + 2-oxoglutarate = 4-methyl-2-oxopentanoate + L-glutamate [RHEA:18321]
  L-isoleucine + 2-oxoglutarate = (S)-3-methyl-2-oxopentanoate + L-glutamate [RHEA:24801]
  L-valine + 2-oxoglutarate = 3-methyl-2-oxobutanoate + L-glutamate [RHEA:24813]
Step 4 of 4: branched-chain-amino-acid transaminase (EC 2.6.1.42). Genes: ilvE (D7004_15870, A0A3N0BRE0)
  L-leucine + 2-oxoglutarate = 4-methyl-2-oxopentanoate + L-glutamate [RHEA:18321]
  L-valine + 2-oxoglutarate = 3-methyl-2-oxobutanoate + L-glutamate [RHEA:24813]
  L-isoleucine + 2-oxoglutarate = (S)-3-methyl-2-oxopentanoate + L-glutamate [RHEA:24801]

Pathway: L-valine biosynthesis (amino-acid biosynthesis) in Pedobacter jejuensis.
